L-arabinose degradation via L-ribulose in Paenibacillus agaridevorans

Class: Carbohydrate degradation. Proteins placed by automatic annotation (unreviewed entries).

Sub-pathway: D-xylulose 5-phosphate from L-arabinose (bacterial route)
Step 1 of 3: L-arabinose isomerase (EC 5.3.1.4). Genes: araA (PAT3040_01686, A0A2R5EQ66)
  beta-L-arabinopyranose = L-ribulose [RHEA:14821]
